Fanconi anemia pathway - Pyrus x bretschneideri (Chinese white pear)
KEGG pathway pxb03460
Organism: Pyrus x bretschneideri (Chinese white pear) (Eukaryotes > Plants > Eudicots > Rose family)
The steps and any description are KEGG's general ones. This genome's genes are matched to them by orthology.
Class: Genetic Information Processing > Replication and repair

Interactions and regulation (reference wiring, genes placed by orthology):
* 103946588 [ATR] phosphorylates 103952603 [FANCM] and 103943677 [FANCI].
* 103952603 [FANCM] binds 103931320 [APITD1]/103962628 [APITD1]/103926763 [STRA13].
* 103934045 [WDR48]/103954454 [WDR48] inhibits 103931263 [FANCL].
* 103950056 [TELO2] activates 103946588 [ATR].
* The complex of 103952603 [FANCM] + 103931263 [FANCL] + 103963008 [UBE2T] + 103931320 [APITD1]/103962628 [APITD1]/103926763 [STRA13] ubiquitinates 103943677 [FANCI].
* The complex of 103946115 [BLM]/103929696 [BLM] + 103949982 [RMI1] + 103946776 [TOP3]/103960364 [TOP3] binds 103952603 [FANCM] and 103955565 [RFA1] group (103955565 [RFA1], 103951918 [RFA1], 103932544 [RFA1], 103937748 [RFA1], 103930614 [RFA1], 103931160 [RFA2], 103953568 [RFA2], 103956389 [RFA2], 103956432 [RPA3], 103929474 [RPA3], 103963602 [RPA3]).
* 103952907 [BRIP1] activates 103961692 [MLH1].
* 103951759 [FAN1]/103966703 [FAN1]/103966704 [FAN1] activates 103961692 [MLH1].

Genes:
* 103946588: serine/threonine-protein kinase ATR [K06640; EC 2.7.11.1]
* 103952603: uncharacterized protein LOC103952603 [K10896]
* 103931320: centromere protein S-like [K11511]
* 103962628: centromere protein S-like [K11511]
* 103926763: centromere protein X [K15360]
* 103950056: telomere length regulation protein TEL2 homolog isoform X1 [K11137]
* 103931263: E3 ubiquitin-protein ligase FANCL isoform X1 [K10606; EC 2.3.2.27]
* 103934045: WD repeat-containing protein 48 homolog isoform X1 [K15361]
* 103954454: WD repeat-containing protein 48 [K15361]
* 103963008: uncharacterized protein LOC103963008 [K13960; EC 2.3.2.23]
* 103943677: LOW QUALITY PROTEIN: Fanconi anemia group I protein [K10895]
* 103950220: DNA repair protein RAD51 homolog [K04482]
* 103959192: DNA repair protein RAD51 homolog [K04482]
* 103952907: Fanconi anemia group J protein homolog [K15362; EC 5.6.2.3]
* 103951759: fanconi-associated nuclease 1 homolog isoform X1 [K15363; EC 3.1.21.-, 3.1.4.1]
* 103966703: fanconi-associated nuclease 1 homolog isoform X1 [K15363; EC 3.1.21.-, 3.1.4.1]
* 103966704: fanconi-associated nuclease 1 homolog isoform X1 [K15363; EC 3.1.21.-, 3.1.4.1]
* 103961692: DNA mismatch repair protein MLH1 isoform X1 [K08734]
* 103937216: DNA repair protein REV1-like isoform X1 [K03515; EC 2.7.7.-]
* 103937220: DNA repair protein REV1-like isoform X1 [K03515; EC 2.7.7.-]
* 103959491: DNA repair protein REV1-like [K03515; EC 2.7.7.-]
* 103945194: DNA polymerase eta-like isoform X1 [K03509; EC 2.7.7.7]
* 103932410: DNA polymerase eta-like isoform X1 [K03509; EC 2.7.7.7]
* 103949982: recQ-mediated genome instability protein 1 isoform X1 [K10990]
* 103946776: DNA topoisomerase 3-alpha [K03165; EC 5.6.2.1]
* 103960364: DNA topoisomerase 3-beta isoform X1 [K03165; EC 5.6.2.1]
* 103946115: LOW QUALITY PROTEIN: ATP-dependent DNA helicase Q-like 4A [K10901; EC 5.6.2.4]
* 103929696: ATP-dependent DNA helicase Q-like 3 [K10901; EC 5.6.2.4]
* 103955565: replication protein A 70 kDa DNA-binding subunit E [K07466]
* 103951918: replication protein A 70 kDa DNA-binding subunit A-like [K07466]
* 103932544: replication protein A 70 kDa DNA-binding subunit A-like [K07466]
* 103937748: replication protein A 70 kDa DNA-binding subunit B-like [K07466]
* 103930614: replication protein A 70 kDa DNA-binding subunit B-like [K07466]
* 103931160: LOW QUALITY PROTEIN: replication protein A 32 kDa subunit A-like [K10739]
* 103953568: replication protein A 32 kDa subunit A-like [K10739]
* 103956389: uncharacterized protein LOC103956389 [K10739]
* 103956432: replication protein A 14 kDa subunit B-like [K10740]
* 103929474: replication protein A 14 kDa subunit B-like [K10740]
* 103963602: replication protein A 14 kDa subunit B-like [K10740]
* 103951685: crossover junction endonuclease MUS81-like [K08991; EC 3.1.22.-]
* 103945557: crossover junction endonuclease MUS81 isoform X1 [K08991; EC 3.1.22.-]
* 103926667: crossover junction endonuclease EME1B-like [K10882; EC 3.1.22.-]
* 103952535: crossover junction endonuclease EME1B-like [K10882; EC 3.1.22.-]
* 103960038: crossover junction endonuclease EME1B-like [K10882; EC 3.1.22.-]
* 103937904: DNA repair endonuclease UVH1 [K10848; EC 3.1.-.-]
* 103928320: DNA excision repair protein ERCC-1 [K10849]
* 103945539: structure-specific endonuclease subunit slx1 [K15078; EC 3.6.1.-]
* 103935260: uncharacterized protein LOC103935260 [K15078; EC 3.6.1.-]
* 103945776: uncharacterized protein LOC103945776 [K15078; EC 3.6.1.-]
